A KEGG organism pathway
Organism: Halorubrum salinarum (Prokaryotes > Archaea > Methanobacteriota > Halorubrum)
The steps and any description are KEGG's general ones. This genome's genes are matched to them by orthology.

[Genes]
eno (HPS36_11265): phosphopyruvate hydratase [K01689; EC 4.2.1.11]
HPS36_05540: VacB/RNase II family 3'-5' exoribonuclease [K12573; EC 3.1.13.1]
HPS36_09630: ribonuclease J [K12574; EC 3.1.-.-]
dnaK (HPS36_02710): molecular chaperone DnaK [K04043]
HPS36_04700: thermosome subunit [K04077; EC 5.6.1.7]
HPS36_07130: thermosome subunit [K04077; EC 5.6.1.7]

This pathway is RNA degradation - Halorubrum salinarum.
KEGG pathway hsai03018
Class: Genetic Information Processing > Folding, sorting and degradation
